Xanthomonas arboricola pv. corylina IVIA 3978

Carbohydrate-active enzymes of this genome, by CAZy family (locus or protein name [GenBank protein]).
Taxonomy ID: 487821
Lineage: cellular organisms; Bacteria; Pseudomonadati; Pseudomonadota; Gammaproteobacteria; Lysobacterales; Lysobacteraceae; Xanthomonas; Xanthomonas arboricola
Glycoside Hydrolases (GH) in 98 proteins; GlycosylTransferases (GT) in 49 proteins; Polysaccharide Lyases (PL) in 5 proteins; Carbohydrate Esterases (CE) in 7 proteins; Carbohydrate-Binding Modules (CBM) in 16 proteins

GH1
  KPG65_02345 [UQQ15360.1]
GH2
  KPG65_12300 [UQQ13367.1]
  KPG65_20715 [UQQ14817.1]
  KPG65_09265 [UQQ16545.1]
  KPG65_04475 [UQQ15723.1]
GH3
  KPG65_17615 [UQQ14289.1]
  KPG65_20720 [UQQ14818.1]
  KPG65_12430 (NagZ) [UQQ13390.1]
  KPG65_11435 [UQQ13217.1]
  KPG65_13075 [UQQ13510.1]
  KPG65_04415 [UQQ16877.1]
  KPG65_02975 [UQQ15469.1]
GH4
  KPG65_20745 [UQQ14823.1]
GH5
  KPG65_17600 [UQQ14286.1]
  KPG65_07145 [UQQ16179.1]
  KPG65_05285 [UQQ16892.1]
  KPG65_05290 [UQQ15863.1]
  KPG65_05280 [UQQ15862.1]
GH5+CBM2
  KPG65_08755 [UQQ16452.1]
GH5+CBM63
  KPG65_08680 [UQQ16439.1]
GH9
  KPG65_17935 [UQQ14346.1]
GH10
  KPG65_04470 [UQQ15722.1]
  KPG65_04485 [UQQ15725.1]
GH12
  KPG65_01240 [UQQ16824.1]
GH13
  KPG65_01125 [UQQ15151.1]
  KPG65_18390 [UQQ14418.1]
  KPG65_18360 [UQQ17088.1]
  KPG65_07535 (TreY) [UQQ16244.1]
  KPG65_05900 (TreS) [UQQ15961.1]
  KPG65_09670 [UQQ16966.1]
GH15
  KPG65_21450 [UQQ14946.1]
  KPG65_03870 [UQQ15625.1]
GH16
  KPG65_12200 [UQQ13348.1]
GH18
  KPG65_20705 [UQQ14816.1]
GH19
  KPG65_19025 [UQQ14526.1]
GH20
  KPG65_20710 [UQQ17116.1]
GH23
  KPG65_14920 [UQQ13831.1]
  KPG65_09315 [UQQ16554.1]
GH23+CBM50
  KPG65_18785 [UQQ14488.1]
  KPG65_10870 [UQQ13123.1]
GH28
  KPG65_15195 [UQQ13883.1]
  KPG65_08985 [UQQ16495.1]
GH29
  KPG65_20700 [UQQ14815.1]
  KPG65_12290 [UQQ16997.1]
GH30
  KPG65_11385 [UQQ13208.1]
GH31
  KPG65_17710 [UQQ14306.1]
GH33
  KPG65_20870 [UQQ14840.1]
GH35
  KPG65_17715 [UQQ14307.1]
  KPG65_20730 [UQQ14820.1]
  KPG65_18075 [UQQ14368.1]
  KPG65_20760 [UQQ14826.1]
GH37
  KPG65_08715 (TreA) [UQQ16445.1]
GH43
  KPG65_18040 [UQQ14363.1]
  KPG65_08710 [UQQ16444.1]
  KPG65_04505 [UQQ15729.1]
GH43+CBM91
  KPG65_04410 [UQQ15715.1]
  KPG65_05975 [UQQ15973.1]
  KPG65_12145 [UQQ16994.1]
GH51
  KPG65_12215 [UQQ13351.1]
GH53
  KPG65_12305 [UQQ13368.1]
  KPG65_08440 [UQQ16399.1]
GH67
  KPG65_04395 [UQQ16876.1]
GH73
  KPG65_16240 (FlgJ) [UQQ14064.1]
GH74
  KPG65_17725 [UQQ14309.1]
GH77
  KPG65_07530 [UQQ16243.1]
GH84
  KPG65_03290 [UQQ15522.1]
GH89
  KPG65_09270 [UQQ16546.1]
GH92
  KPG65_01025 [UQQ15136.1]
  KPG65_20755 [UQQ14825.1]
  KPG65_11400 [UQQ13211.1]
  KPG65_05015 [UQQ15813.1]
GH94
  KPG65_04260 [UQQ16871.1]
GH95
  KPG65_17705 [UQQ14305.1]
GH97
  KPG65_00235 [UQQ14998.1]
  KPG65_18375 [UQQ14415.1]
GH103
  KPG65_04700 [UQQ15758.1]
  KPG65_08990 (MltB) [UQQ16496.1]
GH113
  KPG65_01340 [UQQ15186.1]
GH121
  KPG65_18045 [UQQ17076.1]
GH125
  KPG65_20750 [UQQ14824.1]
GH144
  KPG65_15485 [UQQ13936.1]
GH146
  KPG65_18005 [UQQ14357.1]
  KPG65_18020 [UQQ14360.1]
GH186
  KPG65_04630 [UQQ16883.1]
GHnc
  KPG65_18905 [UQQ17094.1]
  KPG65_07965 [UQQ16936.1]
  KPG65_11060 (MltG) [UQQ13157.1]
  KPG65_08995 [UQQ16497.1]
GHnc+GH13
  KPG65_05895 [UQQ15960.1]
GT1
  KPG65_18210 [UQQ14388.1]
  KPG65_03235 [UQQ15512.1]
GT2
  KPG65_14415 [UQQ13738.1]
  KPG65_11000 [UQQ13146.1]
  KPG65_18220 [UQQ14390.1]
  KPG65_08775 (MdoH) [UQQ16455.1]
  KPG65_03175 [UQQ15502.1]
  KPG65_01350 [UQQ15188.1]
  KPG65_02235 [UQQ15343.1]
  KPG65_20575 [UQQ17112.1]
  KPG65_02655 [UQQ15410.1]
  KPG65_01640 [UQQ15245.1]
  KPG65_03900 [UQQ15630.1]
  KPG65_01360 [UQQ15190.1]
GT2+GT2
  KPG65_16135 [UQQ14045.1]
GT2+GTnc
  KPG65_20980 [UQQ14862.1]
GT4
  KPG65_14450 [UQQ13745.1]
  KPG65_10740 [UQQ13106.1]
  KPG65_18275 [UQQ14400.1]
  KPG65_01015 [UQQ15134.1]
  KPG65_14445 [UQQ13744.1]
  KPG65_01680 [UQQ15251.1]
  KPG65_01700 [UQQ16830.1]
GT5
  KPG65_07515 (GlgA) [UQQ16240.1]
GT9
  KPG65_10910 [UQQ13130.1]
GT19
  KPG65_12860 (LpxB) [UQQ17005.1]
GT20
  KPG65_21455 (OtsA) [UQQ14947.1]
GT25
  KPG65_06225 [UQQ16020.1]
GT26
  KPG65_18250 [UQQ14395.1]
GT28
  KPG65_09575 (MurG) [UQQ16595.1]
GT30
  KPG65_01000 (WaaA) [UQQ15131.1]
GT32
  KPG65_17910 [UQQ14342.1]
GT41
  KPG65_10275 [UQQ16725.1]
GT51
  KPG65_20975 (MrcB) [UQQ14861.1]
  KPG65_20580 (MtgA) [UQQ14794.1]
  KPG65_11155 (PbpC) [UQQ16978.1]
  KPG65_00585 [UQQ16811.1]
GT70
  KPG65_18260 [UQQ14397.1]
GT84+GH189+GH94
  KPG65_05345 [UQQ16894.1]
GT94
  KPG65_18270 [UQQ14399.1]
GT119
  KPG65_09570 (FtsW) [UQQ16594.1]
  KPG65_08980 (RodA) [UQQ16494.1]
GT121
  KPG65_02660 [UQQ15411.1]
  KPG65_01010 [UQQ15133.1]
GT138
  KPG65_01195 [UQQ16823.1]
GTnc
  KPG65_16650 [UQQ14132.1]
  KPG65_01385 [UQQ15195.1]
  KPG65_09410 [UQQ16568.1]
PL1
  KPG65_15205 [UQQ13884.1]
PL3
  KPG65_07855 [UQQ16299.1]
PL4
  KPG65_01230 [UQQ15169.1]
PL6
  KPG65_11465 [UQQ16983.1]
PL17
  KPG65_11460 [UQQ13221.1]
CE4
  KPG65_06825 (PuuE) [UQQ16128.1]
CE4+GH153
  KPG65_17515 (PgaB) [UQQ14274.1]
CE9
  KPG65_09300 (NagA) [UQQ16551.1]
CE11
  KPG65_09605 (LpxC) [UQQ16601.1]
CE12
  KPG65_06000 [UQQ15978.1]
CE20
  KPG65_17720 [UQQ14308.1]
  KPG65_04400 [UQQ15713.1]
CBM48+GH13
  KPG65_00045 (GlgX) [UQQ14969.1]
  KPG65_07545 (GlgX) [UQQ16246.1]
  KPG65_07525 (TreZ) [UQQ16242.1]
  KPG65_05905 (GlgB) [UQQ16907.1]
  KPG65_07520 [UQQ16241.1]
CBM50
  KPG65_14590 [UQQ13771.1]
  KPG65_02855 [UQQ15447.1]
  KPG65_02685 [UQQ15416.1]
  KPG65_06275 [UQQ16029.1]